One subsystem of EMBL GEMs Fibrisoma limi BUZ 3, a genome-scale metabolic model of Fibrisoma limi BUZ 3: 7 reactions and 13 genes.
The model file names no subsystems; reactions are grouped by the subsystem or pathway that their identifiers have in BiGG, VMH, KEGG or MetaCyc, so a group may be only a fragment of its pathway.

reaction | equation | compartment | EC | gene rule | PMID
Alanine racemase | L-Alanine <=> D-Alanine | cytosol | 5.1.1.1 | WP_009281929.1 | -
D-Amino acid dehydrogenase | D-Alanine + Flavin adenine dinucleotide oxidized + H2O => Flavin adenine dinucleotide reduced + Ammonium + Pyruvate | cytosol | 1.4.99.1 | WP_009284749.1 | -
L-alanine transaminase | 2-Oxoglutarate + L-Alanine <=> L-Glutamate + Pyruvate | cytosol | 2.6.1.2 | WP_009280808.1 or WP_009283106.1 | -
Aspartate transaminase | 2-Oxoglutarate + L-Aspartate <=> L-Glutamate + Oxaloacetate | cytosol | 2.6.1.1 | WP_009280265.1 or WP_009280808.1 or WP_009280825.1 or WP_009281277.1 or WP_009281476.1 or WP_009283106.1 or WP_009284646.1 | -
L-asparaginase | L-Asparagine + H2O => L-Aspartate + Ammonium | cytosol | 3.5.1.38 | WP_009282422.1 or WP_040006961.1 | -
Asparagine synthase (glutamine-hydrolysing) | L-Aspartate + ATP + L-Glutamine + H2O => AMP + L-Asparagine + L-Glutamate + H+ + Diphosphate | cytosol | 6.3.5.4 | WP_009282594.1 | -
L-aspartate oxidase | L-Aspartate + H2O + O2 => Hydrogen peroxide + Ammonium + Oxaloacetate | cytosol | 1.4.3.2 | WP_009284994.1 | -

Subsystem: Alanine and Aspartate Metabolism